MapMan bin: Coenzyme metabolism > biotin synthesis > 7-keto-8-aminopelargonic acid (KAPA) synthase
Species: Chondrus crispus
Database: MapMan bin assignment (Mercator4 X4, Ensembl Plants 39)
Identifier: 7.6.1
Parent bin: Coenzyme metabolism > biotin synthesis

Genes assigned to this bin (1):
- CHC_T00004096001 (hypothetical protein)
